Organism: Lotus japonicus
Source: MapMan bin assignment (MapMan store resource 543)

Anchor component Tim44 (1):
lotjagi6g1v0332400

Chaperone component mtHSP70 (2):
lotjagi6g1v0347600, lotjagi4g1v0041900

Associated co-chaperone component Pam16 (2):
lotjagi2g1v0128100, lotjagi3g1v0445500

Associated co-chaperone component Pam18 (3):
lotjagi2g1v0100900, lotjagi3g1v0118100, lotjagi5g1v0075600

MapMan bin: Protein translocation > mitochondrion > inner mitochondrion membrane TIM translocation system > accessory PAM module
Identifier: 23.2.2.6
Parent bin: Protein translocation > mitochondrion > inner mitochondrion membrane TIM translocation system
Child terms with annotated genes: Protein translocation > mitochondrion > inner mitochondrion membrane TIM translocation system > accessory PAM module > membrane anchor component Tim44 (1); Protein translocation > mitochondrion > inner mitochondrion membrane TIM translocation system > accessory PAM module > chaperone component mtHSP70 (2); Protein translocation > mitochondrion > inner mitochondrion membrane TIM translocation system > accessory PAM module > associated co-chaperone component Pam16 (2); Protein translocation > mitochondrion > inner mitochondrion membrane TIM translocation system > accessory PAM module > associated co-chaperone component Pam18 (3)
